Inorganic Ion Transport and Metabolism in Halomonas shengliensis CGMCC 1 6444
Subsystem of EMBL GEMs Halomonas shengliensis CGMCC 1 6444, a genome-scale metabolic model of Halomonas shengliensis CGMCC 1 6444. It holds 55 reactions and 38 genes.
The model file names no subsystems; reactions are grouped by the subsystem or pathway that their identifiers have in BiGG, VMH, KEGG or MetaCyc, so a group may be only a fragment of its pathway.

reaction | equation | compartment | EC | gene rule | PMID
ASR: Arsenate reductase | Arsenate + 2 Reduced glutathione => Arsenite + Oxidized glutathione + H2O | cytosol | 1.20.4.1 | WP_089677534.1 | -
CAt6pp: Calcium / sodium antiporter (1:1) | Calcium [cytosol] + Sodium [periplasm] <=> Sodium [cytosol] + Calcium [periplasm] | several | - | WP_089679763.1 | -
CLt3_2pp: Chloride transport out via proton antiport (2:1) (periplasm) | H+ [cytosol] + 2 Chloride [periplasm] => 2 Chloride [cytosol] + H+ [periplasm] | several | - | WP_089678880.1 | -
CU1Opp: Cuprous Oxidase (Cu+1) | 4 Cu+ + 4 H+ + O2 => 4 Cu2+ + 2 H2O | periplasm | 1.16.3 | WP_089678495.1 | -
CU2tpp: Copper transport in via permease (no H+) | Cu2+ [periplasm] => Cu2+ [cytosol] | several | - | WP_089676762.1 or WP_089680909.1 | -
CU2abcpp: Copper (Cu+2) ABC transporter (periplasm) | ATP [cytosol] + Cu2+ [cytosol] + H2O [cytosol] => ADP [cytosol] + H+ [cytosol] + Phosphate [cytosol] + Cu2+ [periplasm] | several | 3.6.3.4 | WP_089677654.1 or WP_089678511.1 or WP_089680913.1 | -
FEENTERabcpp: Fe-enterobactin transport via ABC system (periplasm) | ATP [cytosol] + H2O [cytosol] + Fe-enterobactin [periplasm] => ADP [cytosol] + Fe-enterobactin [cytosol] + H+ [cytosol] + Phosphate [cytosol] | several | 3.6.3.34 | - | -
FEENTERR3: Fe-enterobactin reduction (Fe(III)-unloading) | 2 Fe-enterobactin + Reduced riboflavin => 2 Enterochelin + 2 Fe2+ + 2 H+ + Riboflavin | cytosol | - | - | -
FE2t3pp: Iron (Fe+2) transport out via proton antiport (periplasm) | Fe2+ [cytosol] + H+ [periplasm] => H+ [cytosol] + Fe2+ [periplasm] | several | - | WP_089678738.1 or WP_089679678.1 | -
FE2abcpp: Iron (II) transport via ABC system (periplasm) | ATP [cytosol] + H2O [cytosol] + Fe2+ [periplasm] => ADP [cytosol] + Fe2+ [cytosol] + H+ [cytosol] + Phosphate [cytosol] | several | - | WP_089676831.1 or WP_089680807.1 | -
FE2tpp: Iron (+2) transport in via permease (no H+) | Fe2+ [periplasm] => Fe2+ [cytosol] | several | - | WP_089676762.1 or WP_089680909.1 | -
FEROpp: Ferroxidase | 4 Fe2+ + 4 H+ + O2 => 4 Fe3+ + 2 H2O | periplasm | 1.16.3.1 | WP_089678495.1 | -
FE3abcpp: Iron (III) transport via ABC system (periplasm to cytoplasm) | ATP [cytosol] + H2O [cytosol] + Fe3+ [periplasm] => ADP [cytosol] + Fe3+ [cytosol] + H+ [cytosol] + Phosphate [cytosol] | several | 3.6.3.30 | WP_089679584.1 and WP_089679586.1 and WP_089679588.1 | -
FEENTERtex: Enterochelin transport (secretion periplasm) | Enterochelin [periplasm] + H+ [periplasm] => H+ [cytosol] + Enterochelin [extracellular space] | several | - | WP_089676821.1 | -
FEOXAMabcpp: Ferroxamine transport via ABC system (periplasm) | ATP [cytosol] + H2O [cytosol] + Ferroxamine [periplasm] => ADP [cytosol] + Ferroxamine [cytosol] + H+ [cytosol] + Phosphate [cytosol] | several | - | WP_089680122.1 and WP_089680124.1 and WP_089680148.1 | -
FEOXAMR3: Ferroxamine reductase | 2 Ferroxamine + Reduced riboflavin => 2 Fe2+ + 2 Ferroxamine minus Fe(3) + 2 H+ + Riboflavin | cytosol | - | WP_089680120.1 | -
FEOXAMUtpp: Ferroxamine (minus Fe3) secretion (to periplasm) | Ferroxamine minus Fe(3) [cytosol] + H+ [periplasm] => H+ [cytosol] + Ferroxamine minus Fe(3) [periplasm] | several | - | - | -
FEOXAMUtex: Ferroxamine (minus Fe3) secretion (to extracellular) | Ferroxamine minus Fe(3) [periplasm] + H+ [periplasm] => H+ [cytosol] + Ferroxamine minus Fe(3) [extracellular space] | several | - | - | -
HG2abcpp: Mercury (Hg+2) ABC transporter (periplasm) | ATP [cytosol] + H2O [cytosol] + Hg2+ [cytosol] => ADP [cytosol] + H+ [cytosol] + Phosphate [cytosol] + Hg2+ [periplasm] | several | - | WP_089678511.1 or WP_089680913.1 | -
HG2t3pp: Mercury (Hg+2) transport out via proton antiport (periplasm) | Hg2+ [cytosol] + H+ [periplasm] => H+ [cytosol] + Hg2+ [periplasm] | several | - | WP_089678738.1 or WP_089679678.1 | -
MG2uabcpp: Magnesium (Mg+2) ABC transporter (ubtake, periplasm) | ATP [cytosol] + H2O [cytosol] + Magnesium [periplasm] => ADP [cytosol] + H+ [cytosol] + Magnesium [cytosol] + Phosphate [cytosol] | several | 3.6.3.2 | WP_089677417.1 or WP_089678910.1 | -
MOBDabcpp: Molybdate transport via ABC system (periplasm) | ATP [cytosol] + H2O [cytosol] + Molybdate [periplasm] => ADP [cytosol] + H+ [cytosol] + Molybdate [cytosol] + Phosphate [cytosol] | several | 3.6.3.29 | (WP_089678198.1 and WP_089678200.1 and WP_089678202.1) or (WP_089678198.1 and WP_089678200.1 and WP_089678202.1 and WP_089678204.1) | -
NAt3pp: Sodium transport out via proton antiport (cytoplasm to periplasm) | Sodium [cytosol] + H+ [periplasm] => H+ [cytosol] + Sodium [periplasm] | several | - | WP_089678220.1 or WP_089678437.1 | -
NH4tpp: Ammonia reversible transport (periplasm) | Ammonium [periplasm] <=> Ammonium [cytosol] | several | - | none (spontaneous) | -
NI2abcpp: Nickle (Ni+2) ABC transporter (periplasm) | ATP [cytosol] + H2O [cytosol] + Nickel [cytosol] => ADP [cytosol] + H+ [cytosol] + Phosphate [cytosol] + Nickel [periplasm] | several | 3.6.3.24 | WP_089678511.1 or WP_089680913.1 | -
NI2t3pp: Nickle (Ni+2) transport out via proton antiport (periplasm) | Nickel [cytosol] + H+ [periplasm] => H+ [cytosol] + Nickel [periplasm] | several | - | WP_089677895.1 or WP_089678738.1 or WP_089679678.1 | -
NOtpp: NO transport (diffusion) | Nitric oxide [periplasm] <=> Nitric oxide [cytosol] | several | - | none (spontaneous) | -
O2tpp: O2 transport via diffusion (periplasm) | O2 [periplasm] <=> O2 [cytosol] | several | - | none (spontaneous) | -
PIuabcpp: Phosphate transport via ABC system (uptake, periplasm) | ATP [cytosol] + H2O [cytosol] + Phosphate [periplasm] => ADP [cytosol] + H+ [cytosol] + 2 Phosphate [cytosol] | several | 3.6.3.27 | WP_023006425.1 and WP_052004240.1 and WP_089678933.1 and WP_089679328.1 | -
SALCHS4FEabcpp: Salmochelin S4 Fe III transport via ABC system periplasm | ATP [cytosol] + H2O [cytosol] + Salmochelin-S4-Fe-III [periplasm] => ADP [cytosol] + H+ [cytosol] + Phosphate [cytosol] + Salmochelin-S4-Fe-III [cytosol] | several | - | - | -
SALCHS4FER3: Salmochelin S4 Fe III reduction Fe III unloading | Reduced riboflavin + 2 Salmochelin-S4-Fe-III => 2 Fe2+ + 2 H+ + Riboflavin + 2 Salmochelin-S4 | cytosol | - | - | -
SALCHS4FEHpp: Salmochelin s4 fe3 hydrolase | H2O + Salmochelin-S4-Fe-III => Salmochelin-S2-Fe-III | periplasm | - | - | -
SALCHS2FEabcpp: Salmochelin s2 Fe III transport via ABC system periplasm | ATP [cytosol] + H2O [cytosol] + Salmochelin-S2-Fe-III [periplasm] => ADP [cytosol] + H+ [cytosol] + Phosphate [cytosol] + Salmochelin-S2-Fe-III [cytosol] | several | - | - | -
SALCHS2FER3: Salmochelin s2 Fe III reduction and offloading | Reduced riboflavin + 2 Salmochelin-S2-Fe-III => 2 Fe2+ + 2 H+ + Riboflavin + 2 Salmochelin-S2 | cytosol | - | - | -
SALCHS2H: Salmochelin s2 hydrolase | H2O + Salmochelin-S2 => Salmochelin-S1 + Salmochelin-SX | cytosol | - | - | -
SALCHS1H: Salmochelin s1 hydrolase | H2O + Salmochelin-S1 => 2,3-dihydroxybenzoylserine + Salmochelin-SX | cytosol | - | - | -
SALCHS4tex: Salmochelin S4 transport secretion periplasm | H+ [periplasm] + Salmochelin-S4 [periplasm] => H+ [cytosol] + Salmochelin-S4 [extracellular space] | several | - | - | -
SO4t2pp: Sulfate transport in via proton symport (periplasm to cytoplasm) | H+ [periplasm] + Sulfate [periplasm] => H+ [cytosol] + Sulfate [cytosol] | several | - | WP_089676353.1 | -
SULabcpp: Sulfate transport via ABC system (periplasm) | ATP [cytosol] + H2O [cytosol] + Sulfate [periplasm] => ADP [cytosol] + H+ [cytosol] + Phosphate [cytosol] + Sulfate [cytosol] | several | 3.6.3.25 | (WP_089678198.1 and WP_089678200.1 and WP_089678202.1) or (WP_089678198.1 and WP_089678200.1 and WP_089678202.1 and WP_089678204.1) | -
TSULabcpp: Thiosulfate transport via ABC system (periplasm) | ATP [cytosol] + H2O [cytosol] + Thiosulfate [periplasm] => ADP [cytosol] + H+ [cytosol] + Phosphate [cytosol] + Thiosulfate [cytosol] | several | 3.6.3.25 | (WP_089678198.1 and WP_089678200.1 and WP_089678202.1) or (WP_089678198.1 and WP_089678200.1 and WP_089678202.1 and WP_089678204.1) | -
CD2abcpp: Cadmium (Cd+2) ABC transporter (periplasm) | ATP [cytosol] + Cadmium [cytosol] + H2O [cytosol] => ADP [cytosol] + H+ [cytosol] + Phosphate [cytosol] + Cadmium [periplasm] | several | 3.6.3.46 | WP_089678511.1 or WP_089680913.1 | -
CD2tpp: Cadmium (+2) transport in via permease (no H+) | Cadmium [periplasm] => Cadmium [cytosol] | several | - | WP_089676762.1 or WP_089680909.1 | -
CD2t3pp: Cadmium (Cd+2) transport out via proton antiport (periplasm) | Cadmium [cytosol] + H+ [periplasm] => H+ [cytosol] + Cadmium [periplasm] | several | - | WP_089677895.1 or WP_089678738.1 or WP_089679678.1 | -
COBALT2abcpp: Cobalt (Co+2) ABC transporter (periplasm) | ATP [cytosol] + Co2+ [cytosol] + H2O [cytosol] => ADP [cytosol] + H+ [cytosol] + Phosphate [cytosol] + Co2+ [periplasm] | several | - | WP_089678511.1 or WP_089680913.1 | -
COBALT2tpp: Cobalt transport in via permease (no H+) | Co2+ [periplasm] => Co2+ [cytosol] | several | - | WP_089676762.1 or WP_089680909.1 | -
COBALT2t3pp: Cobalt (Co+2) transport out via proton antiport (periplasm) | Co2+ [cytosol] + H+ [periplasm] => H+ [cytosol] + Co2+ [periplasm] | several | - | WP_089677895.1 or WP_089678738.1 or WP_089679678.1 | -
Kt2pp: Potassium transport in via proton symport (periplasm) | H+ [periplasm] + Potassium [periplasm] => H+ [cytosol] + Potassium [cytosol] | several | - | WP_023004328.1 or (WP_023004328.1 and WP_089679668.1) | -
Kt3pp: Potassium transport out via proton antiport (periplasm) | Potassium [cytosol] + H+ [periplasm] => H+ [cytosol] + Potassium [periplasm] | several | - | WP_089678437.1 | -
MN2t3pp: Manganese (Mn+2) transport out via proton antiport (periplasm) | Mn2+ [cytosol] + H+ [periplasm] => H+ [cytosol] + Mn2+ [periplasm] | several | - | WP_089677895.1 or WP_089678738.1 or WP_089679678.1 | -
MN2tpp: Manganese transport in via permease (no H+) | Mn2+ [periplasm] => Mn2+ [cytosol] | several | - | WP_089676762.1 or WP_089680909.1 | -
NO2t2rpp: Nitrite transport in via proton symport, reversible (periplasm) | H+ [periplasm] + Nitrite [periplasm] <=> H+ [cytosol] + Nitrite [cytosol] | several | - | WP_089677225.1 | -
NO3t7pp: Nitrate transport in via nitrite antiport (periplasm) | Nitrite [cytosol] + Nitrate [periplasm] => Nitrate [cytosol] + Nitrite [periplasm] | several | - | WP_089677225.1 | -
ZN2abcpp: Zinc (Zn+2) ABC transporter, efflux (periplasm) | ATP [cytosol] + H2O [cytosol] + Zinc [cytosol] => ADP [cytosol] + H+ [cytosol] + Phosphate [cytosol] + Zinc [periplasm] | several | 3.6.3.5 | WP_089678511.1 or WP_089680913.1 | -
ZN2tpp: Zinc transport in via permease (no H+) | Zinc [periplasm] => Zinc [cytosol] | several | - | WP_089676762.1 or WP_089680909.1 | -
ZN2t3pp: Zinc (Zn+2) transport out via proton antiport (periplasm) | Zinc [cytosol] + H+ [periplasm] => H+ [cytosol] + Zinc [periplasm] | several | - | WP_089677895.1 or WP_089678738.1 or WP_089679678.1 | -